FAD biosynthesis in Trinickia terrae

Class: Cofactor biosynthesis. Proteins placed by automatic annotation (unreviewed entries).

Sub-pathway: FAD from FMN
Step 1 of 1: FAD synthase (EC 2.7.7.2); riboflavin kinase (EC 2.7.1.26). Genes: FAZ69_24955 (A0A4U1HVJ5)
  FMN + ATP + H(+) = FAD + diphosphate [RHEA:17237]
  riboflavin + ATP = FMN + ADP + H(+) [RHEA:14357]
